cAMP signaling pathway - Trichosurus vulpecula (common brushtail)
KEGG pathway tvp04024
Organism: Trichosurus vulpecula (common brushtail) (Eukaryotes > Animals > Mammals > other Metatheria)
Projected from a reference pathway through KEGG orthologs, so not all of it need apply to this organism.
Class: Environmental Information Processing > Signal transduction

Interactions and regulation (reference wiring, genes placed by orthology)
* Prostaglandin I2 activates ADRB1 group (ADRB1, ADRB2, DRD1, DRD5, ADORA2A, HTR4, HTR6, PTGER2, ADCYAP1R1, CRHR2, LHCGR, TSHR, MC2R, GLP1R, GPR119, FSHR, GIPR, NPR1, 118846982 [CRHR1]).
* ADRB1 group activates GNAS.
* GNAS activates ADCY1 group (ADCY1, ADCY3, ADCY4, ADCY5, ADCY6, ADCY7, ADCY8, ADCY9, 118838251 [ADCY2]).
* ADCY1 group activates 3',5'-Cyclic AMP.
* 3',5'-Cyclic AMP activates HCN2/HCN4, CNGA1 group (CNGA1, CNGA2, CNGA3, CNGA4, CNGB3, 118843812 [CNGB1]), RAPGEF3/RAPGEF4, PRKACA/PRKACB/118838058 [PKA] and POPDC1/POPDC2/POPDC3.
* RAPGEF3/RAPGEF4 activates RRAS/RRAS2, MAPK8/MAPK9/MAPK10 and RAP1A/RAP1B/118847569 [RAP1B].
* RRAS/RRAS2 activates PLD1/PLD2 and PLCE1.
* PLCE1 activates Diacylglycerol and D-myo-Inositol 1,4,5-trisphosphate.
* PLD1/PLD2 activates Phosphatidate.
* RAP1A/RAP1B/118847569 [RAP1B] activates PLCE1, TIAM1, VAV1/VAV2/VAV3, ARAP3, AFDN, PIK3CD group (PIK3CD, PIK3CB, PIK3CA, PIK3R2, PIK3R1, 118848204 [PIK3R1_2_3]), BRAF and RAF1.
* VAV1/VAV2/VAV3 activates RAC1 group (RAC1, RAC2, RAC3, 118857595 [RAC1]).
* RAC1 group activates PAK1.
* TIAM1 activates RAC1 group.
* BRAF activates MAP2K1/MAP2K2 by phosphorylation.
* MAP2K1/MAP2K2 activates MAPK3/MAPK1 by phosphorylation.
* MAPK3/MAPK1 activates CREB1 group (CREB1, CREB3L3, CREB3, CREB3L4, CREB3L2, CREB3L1, CREB5) by phosphorylation.
* CREB1 group induces expression of BDNF, FOS and JUN.
* RAF1 activates MAP2K1/MAP2K2 by phosphorylation.
* PIK3CD group indirectly activates AKT2/AKT1/AKT3.
* PRKACA/PRKACB/118838058 [PKA] activates SOX9 and ORAI1.
* PRKACA/PRKACB/118838058 [PKA] inhibits BAD, NFATC1, GLI3 and RAF1 by phosphorylation.
* PRKACA/PRKACB/118838058 [PKA] activates PPP1R1B, the complex of CREBBP/EP300 + CREB1 group, the complex of NFKB1/RELA + NFKBIA, PPARA, PLN, RYR2, GRIN1 group (GRIN1, GRIN2A, GRIN2B, GRIN2C, GRIN2D, GRIN3A, GRIN3B), GRIA1 group (GRIA1, GRIA2, GRIA3, GRIA4), CFTR, FXYD1, SLC9A1, ATP2B2 group (ATP2B2, ATP2B3, ATP2B4, ATP2B1, 118843627 [ATP2B], 118851194 [ATP2B], 118851336 [ATP2B]), CACNA1C/CACNA1D/CACNA1S, PDE3A group (PDE3A, PDE3B, PDE4B, PDE4C, PDE4D, PDE4A, PDE10A), LIPE and TNNI3 by phosphorylation.
* PPP1R1B inhibits PPP1CB group (PPP1CB, PPP1CA, PPP1CC, 118847782 [PPP1C]).
* PPP1CB group inhibits CREB1 group.
* GLI3 induces expression of GLI1, PTCH1 and HHIP.
* NFATC1 induces expression of F2R.
* PPARA induces expression of ACOX1/ACOX3.
* SOX9 induces expression of AMH.
* FXYD1 binds ATP1A3 group (ATP1A3, ATP1A1, ATP1B1, ATP1B3, ATP1B2, FXYD2, 118848815 [ATP1A], 118849162 [ATP1A]).
* POPDC1/POPDC2/POPDC3 binds KCNK2.
* Oleoylethanolamide activates ADRB1 group.
* L-Adrenaline activates ADRB1 group and ADRB2 group (ADRB2, HTR1A, HTR1D, HTR1F, HTR1B, HTR1E, CHRM1, CHRM2, DRD2, GABBR2, GABBR1, ADORA1, EDNRA, NPY1R, SSTR1, SSTR2, SSTR5, HCAR1, HCAR2, FFAR2, SUCNR1, PTGER3, OXTR, GHSR).
* ADRB2 group activates GNAI2/GNAI1/GNAI3.
* GNAI2/GNAI1/GNAI3 inhibits ADCY1 group.
* GCG activates ADRB1 group.
* GPHA2/GPHB5 activates ADRB1 group.
* L-Noradrenaline activates ADRB1 group and ADRB2 group.
* CGA/TSHB activates ADRB1 group.
* GIP activates ADRB1 group.
* NPPA activates ADRB1 group.
* CRH activates ADRB1 group.
* CGA/FSHB activates ADRB1 group.
* ADCYAP1 activates ADRB1 group.
* POMC activates ADRB1 group.
* CGA/118839746 [LHB] activates ADRB1 group.
* Serotonin activates ADRB1 group and ADRB2 group.
* HCO3- activates ADCY10/118856088 [ADCY10].
* ADCY10/118856088 [ADCY10] activates 3',5'-Cyclic AMP.
* Calcium cation activates ADCY10/118856088 [ADCY10].
* Dopamine activates ADRB1 group and ADRB2 group.
* 3-Hydroxyoctanoate activates ADRB2 group.
* 4-Aminobutanoate activates ADRB2 group.
* EDN1/EDN3 activates ADRB2 group.
* (S)-Lactate activates ADRB2 group.
* SST activates ADRB2 group.
* Adenosine activates ADRB1 group and ADRB2 group.
* Acetylcholine activates ADRB2 group.
* (R)-3-Hydroxybutanoate activates ADRB2 group.
* Succinate activates ADRB2 group.
* Prostaglandin E2 activates ADRB1 group and ADRB2 group.
* NPY activates ADRB2 group.
* GHRL activates ADRB2 group.
* 118853492 [OXT] activates ADRB2 group.
* Calcium cation activates CALM1 group (CALM1, CALML4, CALML6, CALM3, CALM2, 118831351 [CALM], 118834006 [CALM], 118840414 [CALM], 118843074 [CALM], 118850235 [CALM], 118850478 [CALM]).
* CALM1 group activates ADCY1 group.
* CAMK2G group (CAMK2G, CAMK2B, CAMK2A, CAMK2D, CAMK4) inhibits ADCY1 group.
* CAMK2G group inhibits PDE3A group by phosphorylation.
* NFKB1/RELA induces expression of AMH.
* ROCK1/ROCK2 inhibits PPP1R12A by phosphorylation.
* PPP1R12A inhibits MYL9 by dephosphorylation.

Genes
* ACOX1 (118846248): peroxisomal acyl-coenzyme A oxidase 1 isoform X1 [K00232; EC 1.3.3.6]
* ACOX3 (118852987): peroxisomal acyl-coenzyme A oxidase 3 isoform X1 [K00232; EC 1.3.3.6]
* PIK3CD (118835812): phosphatidylinositol-4,5-bisphosphate 3-kinase catalytic subunit alpha/beta/delta [K00922; EC 2.7.1.153]
* PIK3CB (118838362): phosphatidylinositol-4,5-bisphosphate 3-kinase catalytic subunit alpha/beta/delta [K00922; EC 2.7.1.153]
* PIK3CA (118845776): phosphatidylinositol-4,5-bisphosphate 3-kinase catalytic subunit alpha/beta/delta [K00922; EC 2.7.1.153]
* PLD1 (118846580): phospholipase D1/2 [K01115; EC 3.1.4.4]
* PLD2 (118858333): phospholipase D1/2 [K01115; EC 3.1.4.4]
* FXYD2 (118840124): sodium/potassium-transporting ATPase subunit gamma (FXYD domain-containing ion transport regulator 2) [K01538]
* ATP1A3 (118838956): sodium/potassium-transporting ATPase subunit alpha [K01539; EC 7.2.2.13]
* 118848815: sodium/potassium-transporting ATPase subunit alpha [K01539; EC 7.2.2.13]
* 118849162: sodium/potassium-transporting ATPase subunit alpha [K01539; EC 7.2.2.13]
* ATP1A1 (118858708): sodium/potassium-transporting ATPase subunit alpha [K01539; EC 7.2.2.13]
* ATP1B1 (118845557): sodium/potassium-transporting ATPase subunit beta [K01540]
* ATP1B3 (118848840): sodium/potassium-transporting ATPase subunit beta [K01540]
* ATP1B2 (118855781): sodium/potassium-transporting ATPase subunit beta [K01540]
* BAD (118852834): Bcl-2-antagonist of cell death [K02158]
* CALM1 (118828114): (RefSeq) LOW QUALITY PROTEIN: calmodulin-1 [K02183]
* CALML4 (118828843): (RefSeq) calmodulin-like protein 4 [K02183]
* 118831351: calmodulin-1-like [K02183]
* 118834006: calmodulin-1-like [K02183]
* CALML6 (118835477): (RefSeq) calmodulin-like protein 6 [K02183]
* CALM3 (118840117): (RefSeq) calmodulin-3 [K02183]
* 118840414: calmodulin-1-like [K02183]
* CALM2 (118842940): (RefSeq) calmodulin-2 [K02183]
* 118843074: neo-calmodulin-like [K02183]
* 118850235: calmodulin-1-like [K02183]
* 118850478: calmodulin-A-like [K02183]
* NFKB1 (118853637): nuclear factor NF-kappa-B p105 subunit [K02580]
* PIK3R2 (118829571): phosphoinositide-3-kinase regulatory subunit alpha/beta/delta [K02649]
* 118848204: phosphoinositide-3-kinase regulatory subunit alpha/beta/delta [K02649]
* PIK3R1 (118852707): phosphoinositide-3-kinase regulatory subunit alpha/beta/delta [K02649]
* F2R (118855778): coagulation factor II (thrombin) receptor [K03914]
* CHRM1 (118852700): muscarinic acetylcholine receptor M1 [K04129]
* CHRM2 (118852035): muscarinic acetylcholine receptor M2 [K04130]
* ADRB1 (118830258): adrenergic receptor beta-1 [K04141]
* ADRB2 (118840830): adrenergic receptor beta-2 [K04142]
* DRD1 (118844339): dopamine receptor D1 [K04144]
* DRD2 (118839093): dopamine receptor D2 [K04145]
* HTR1A (118834670): 5-hydroxytryptamine receptor 1 [K04153]
* HTR1D (118839616): 5-hydroxytryptamine receptor 1 [K04153]
* HTR1F (118847333): 5-hydroxytryptamine receptor 1 [K04153]
* HTR1B (118858067): 5-hydroxytryptamine receptor 1 [K04153]
* HTR1E (118858710): 5-hydroxytryptamine receptor 1 [K04153]
* HTR4 (118842134): 5-hydroxytryptamine receptor 4 [K04160]
* HTR6 (118836432): 5-hydroxytryptamine receptor 6 [K04162]
* EDNRA (118853655): endothelin receptor type A [K04197]
* MC2R (118840180): melanocortin 2 receptor [K04200]
* NPY1R (118852973): neuropeptide Y receptor type 1 [K04204]
* SSTR1 (118840960): somatostatin receptor 1 [K04217]
* SSTR2 (118847984): somatostatin receptor 2 [K04218]
* SSTR5 (118831495): somatostatin receptor 5 [K04221]
* OXTR (118831248): oxytocin receptor [K04229]
* FSHR (118844476): follicle stimulating hormone receptor [K04247]
* LHCGR (118844228): lutropin-choriogonadotropic hormone receptor [K04248]
* TSHR (118828799): thyrotropin receptor [K04249]
* PTGER2 (118840973): prostaglandin E receptor 2 [K04259]
* PTGER3 (118848838): prostaglandin E receptor 3 [K04260]
* ADORA1 (118845336): adenosine receptor A1 [K04265]
* ADORA2A (118833468): adenosine receptor A2a [K04266]
* GHSR (118849033): growth hormone secretagogue receptor [K04284]
* FFAR2 (118839788): free fatty acid receptor 2 [K04328]
* 118838058: protein kinase A [K04345; EC 2.7.11.11]
* PRKACA (118847966): protein kinase A [K04345; EC 2.7.11.11]
* PRKACB (118848983): protein kinase A [K04345; EC 2.7.11.11]
* RAPGEF4 (118837614): Rap guanine nucleotide exchange factor 4 [K04351]
* RAP1A (118857384): Ras-related protein Rap-1A [K04353]
* BDNF (118853508): brain-derived neurotrophic factor [K04355]
* BRAF (118851882): B-Raf proto-oncogene serine/threonine-protein kinase [K04365; EC 2.7.11.1]
* RAF1 (118831413): RAF proto-oncogene serine/threonine-protein kinase [K04366; EC 2.7.11.1]
* MAP2K1 (118829086): mitogen-activated protein kinase kinase 1 [K04368; EC 2.7.12.2]
* MAP2K2 (118849940): mitogen-activated protein kinase kinase 2 [K04369; EC 2.7.12.2]
* MAPK3 (118830980): mitogen-activated protein kinase 1/3 [K04371; EC 2.7.11.24]
* MAPK1 (118847476): mitogen-activated protein kinase 1/3 [K04371; EC 2.7.11.24]
* FOS (118829992): proto-oncogene protein c-fos [K04379]
* RAC1 (118834000): Ras-related C3 botulinum toxin substrate 1 [K04392]
* 118857595: Ras-related C3 botulinum toxin substrate 1 [K04392]
* PAK1 (118838343): p21-activated kinase 1 [K04409; EC 2.7.11.1]
* MAPK8 (118828245): mitogen-activated protein kinase 8/9/10 (c-Jun N-terminal kinase) [K04440; EC 2.7.11.24]
* MAPK9 (118844016): mitogen-activated protein kinase 8/9/10 (c-Jun N-terminal kinase) [K04440; EC 2.7.11.24]
* MAPK10 (118852741): mitogen-activated protein kinase 8/9/10 (c-Jun N-terminal kinase) [K04440; EC 2.7.11.24]
* NFATC1 (118852739): nuclear factor of activated T-cells, cytoplasmic 1 [K04446]
* JUN (118848940): transcription factor AP-1 [K04448]
* AKT2 (118838525): RAC serine/threonine-protein kinase [K04456; EC 2.7.11.1]
* AKT1 (118843286): RAC serine/threonine-protein kinase [K04456; EC 2.7.11.1]
* AKT3 (118846414): RAC serine/threonine-protein kinase [K04456; EC 2.7.11.1]
* CREBBP (118831926): E1A/CREB-binding protein [K04498; EC 2.3.1.48]
* EP300 (118850020): E1A/CREB-binding protein [K04498; EC 2.3.1.48]
* ROCK1 (118847424): Rho-associated protein kinase 1 [K04514; EC 2.7.11.39]
* CAMK2G (118828014): calcium/calmodulin-dependent protein kinase (CaM kinase) II [K04515; EC 2.7.11.17]
* CAMK2B (118841496): calcium/calmodulin-dependent protein kinase (CaM kinase) II [K04515; EC 2.7.11.17]
* CAMK2A (118844613): calcium/calmodulin-dependent protein kinase (CaM kinase) II [K04515; EC 2.7.11.17]
* CAMK2D (118854006): calcium/calmodulin-dependent protein kinase (CaM kinase) II [K04515; EC 2.7.11.17]
* 118846982: corticotropin releasing hormone receptor 1 [K04578]
* CRHR2 (118831182): corticotropin releasing hormone receptor 2 [K04579]
* GIPR (118839747): gastric inhibitory polypeptide receptor [K04580]
* GLP1R (118857885): glucagon-like peptide 1 receptor [K04581]
* ADCYAP1R1 (118832342): pituitary adenylate cyclase-activating polypeptide type I receptor [K04587]
* GABBR2 (118833675): gamma-aminobutyric acid type B receptor [K04615]
* GABBR1 (118858503): gamma-aminobutyric acid type B receptor [K04615]
* GNAI2 (118831208): guanine nucleotide-binding protein G(i) subunit alpha [K04630]
* GNAI1 (118851481): guanine nucleotide-binding protein G(i) subunit alpha [K04630]
* GNAI3 (118856281): guanine nucleotide-binding protein G(i) subunit alpha [K04630]
* GNAS (118840956): guanine nucleotide-binding protein G(s) subunit alpha [K04632]
* AMH (118843481): muellerian-inhibiting factor [K04665]
* NFKBIA (118843820): NF-kappa-B inhibitor alpha [K04734]
* RELA (118853831): transcription factor p65 [K04735]
* CACNA1C (118849734): voltage-dependent calcium channel L type alpha-1C [K04850]
* CACNA1D (118830781): voltage-dependent calcium channel L type alpha-1D [K04851]
* CACNA1S (118846041): voltage-dependent calcium channel L type alpha-1S [K04857]
* KCNK2 (118847714): potassium channel subfamily K member 2 [K04913]
* CNGA1 (118854477): cyclic nucleotide gated channel alpha 1 [K04948]
* CNGA2 (118832488): cyclic nucleotide gated channel alpha 2 [K04949]
* CNGA3 (118837238): cyclic nucleotide gated channel alpha 3 [K04950]
* CNGA4 (118835367): cyclic nucleotide gated channel alpha 4 [K04951]
* 118843812: cyclic nucleotide gated channel beta 1 [K04952]
* CNGB3 (118834284): cyclic nucleotide gated channel beta 3 [K04953]
* HCN2 (118834897): hyperpolarization activated cyclic nucleotide-gated potassium channel 2 [K04955]
* HCN4 (118829505): hyperpolarization activated cyclic nucleotide-gated potassium channel 4 [K04957]
* RYR2 (118845858): ryanodine receptor 2 [K04962]
* CFTR (118851838): cystic fibrosis transmembrane conductance regulator [K05031; EC 5.6.1.6]
* GRIA1 (118843672): glutamate receptor 1 [K05197]
* GRIA2 (118853298): glutamate receptor 2 [K05198]
* GRIA3 (118832783): glutamate receptor 3 [K05199]
* GRIA4 (118836771): glutamate receptor 4 [K05200]
* GRIN1 (118843589): glutamate receptor ionotropic, NMDA 1 [K05208]
* GRIN2A (118832103): glutamate receptor ionotropic, NMDA 2A [K05209]
* GRIN2B (118851147): glutamate receptor ionotropic, NMDA 2B [K05210]
* GRIN2C (118848043): glutamate receptor ionotropic, NMDA 2C [K05211]
* GRIN2D (118840373): glutamate receptor ionotropic, NMDA 2D [K05212]
* GRIN3A (118831422): glutamate receptor ionotropic, NMDA 3A [K05213]
* GRIN3B (118828115): glutamate receptor ionotropic, NMDA 3B [K05214]
* EDN3 (118845090): endothelin-3 [K05227]
* POMC (118844860): proopiomelanocortin [K05228]
* NPY (118849721): neuropeptide Y [K05232]
* SST (118848229): somatostatin [K05237]
* 118853492: oxytocin-neurophysin 1-like [K05243]
* FSHB (118852580): follitropin subunit beta [K05250]
* TSHB (118858349): thyrotropin subunit beta [K05251]
* GHRL (118831478): ghrelin [K05254]
* CRH (118834495): corticotropin-releasing hormone [K05256]
* GIP (118845972): gastric inhibitory polypeptide [K05258]
* GCG (118839387): glucagon [K05259]
* ADCYAP1 (118830859): pituitary adenylate cyclase-activating polypeptide [K05262]
* ABCC4 (118848217): ATP-binding cassette, subfamily C (CFTR/MRP), member 4 [K05673]
* AFDN (118858427): afadin [K05702]
* VAV1 (118834471): guanine nucleotide exchange factor VAV [K05730]
* VAV2 (118843174): guanine nucleotide exchange factor VAV [K05730]
* VAV3 (118857538): guanine nucleotide exchange factor VAV [K05730]
* TIAM1 (118838352): T-lymphoma invasion and metastasis-inducing protein 1 [K05731]
* SLC9A1 (118839303): (RefSeq) sodium/hydrogen exchanger 1 [K05742]
* DRD5 (118854357): dopamine receptor D5 [K05840]
* ATP2B2 (118831261): P-type Ca2+ transporter type 2B [K05850; EC 7.2.2.10]
* ATP2B3 (118833090): P-type Ca2+ transporter type 2B [K05850; EC 7.2.2.10]
* 118843627: P-type Ca2+ transporter type 2B [K05850; EC 7.2.2.10]
* ATP2B4 (118845510): P-type Ca2+ transporter type 2B [K05850; EC 7.2.2.10]
* 118851194: P-type Ca2+ transporter type 2B [K05850; EC 7.2.2.10]
* 118851336: P-type Ca2+ transporter type 2B [K05850; EC 7.2.2.10]
* ATP2B1 (118852264): P-type Ca2+ transporter type 2B [K05850; EC 7.2.2.10]
* PLN (118857365): phospholamban [K05852]
* ATP2A1 (118830870): P-type Ca2+ transporter type 2A [K05853; EC 7.2.2.10]
* ATP2A2 (118833312): P-type Ca2+ transporter type 2A [K05853; EC 7.2.2.10]
* ATP2A3 (118846113): P-type Ca2+ transporter type 2A [K05853; EC 7.2.2.10]
* PLCE1 (118828110): phosphatidylinositol phospholipase C, epsilon [K05860; EC 3.1.4.11]
* CAMK4 (118834909): calcium/calmodulin-dependent protein kinase IV [K05869; EC 2.7.11.17]
* CREB1 (118848850): cyclic AMP-responsive element-binding protein 1 [K05870]
* PTCH1 (118834828): patched 1 [K06225]
* GLI3 (118831355): zinc finger protein GLI3 [K06230]
* HHIP (118853015): hedgehog interacting protein [K06231]
* PPP1CB (118841873): (RefSeq) serine/threonine-protein phosphatase PP1-beta catalytic subunit [K06269; EC 3.1.3.16]
* 118847782: LOW QUALITY PROTEIN: serine/threonine-protein phosphatase PP1-alpha catalytic subunit-like [K06269; EC 3.1.3.16]
* PPP1CA (118853840): (RefSeq) serine/threonine-protein phosphatase PP1-alpha catalytic subunit [K06269; EC 3.1.3.16]
* PPP1CC (118858749): (RefSeq) serine/threonine-protein phosphatase PP1-gamma catalytic subunit [K06269; EC 3.1.3.16]
* PPP1R12A (118849984): (RefSeq) protein phosphatase 1 regulatory subunit 12A isoform X1 [K06270]
* LIPE (118840433): hormone-sensitive lipase [K07188; EC 3.1.1.79]
* PPARA (118849994): peroxisome proliferator-activated receptor alpha [K07294]
* RRAS (118838049): Ras-related protein R-Ras [K07829]
* RRAS2 (118854464): Ras-related protein R-Ras2 [K07830]
* 118847569: Ras-related protein Rap-1B [K07836]
* RAP1B (118850626): Ras-related protein Rap-1B [K07836]
* RAC2 (118850340): Ras-related C3 botulinum toxin substrate 2 [K07860]
* RAC3 (118846319): Ras-related C3 botulinum toxin substrate 3 [K07861]
* RAPGEF3 (118850582): Rap guanine nucleotide exchange factor 3 [K08014]
* ADCY1 (118831094): adenylate cyclase type 1 [K08041; EC 4.6.1.1]
* 118838251: adenylate cyclase 2 [K08042; EC 4.6.1.1]
* ADCY3 (118841840): adenylate cyclase type 3 [K08043; EC 4.6.1.1]
* ADCY4 (118830153): adenylate cyclase type 4 [K08044; EC 4.6.1.1]
* ADCY5 (118837516): adenylate cyclase type 5 [K08045; EC 4.6.1.1]
* ADCY6 (118850104): adenylate cyclase type 6 isoform X1 [K08046; EC 4.6.1.1]
* ADCY7 (118844654): adenylate cyclase type 7 [K08047; EC 4.6.1.1]
* ADCY8 (118854947): adenylate cyclase type 8 [K08048; EC 4.6.1.1]
* ADCY9 (118830945): adenylate cyclase type 9 isoform X1 [K08049; EC 4.6.1.1]
* HCAR1 (118834539): hydroxycarboxylic acid receptor 1 [K08401]
* HCAR2 (118832668): hydroxycarboxylic acid receptor 2/3 [K08402]
* GPR119 (118832588): glucose-dependent insulinotropic receptor [K08424]
* 118839746: lutropin subunit beta [K08521]
* CGA (118858572): glycoprotein hormones alpha chain [K08522]
* CREB5 (118850773): cyclic AMP-responsive element-binding protein 5 [K09047]
* CREB3L3 (118828054): cyclic AMP-responsive element-binding protein 3 [K09048]
* CREB3 (118831024): cyclic AMP-responsive element-binding protein 3 [K09048]
* CREB3L4 (118848011): cyclic AMP-responsive element-binding protein 3 [K09048]
* CREB3L2 (118850742): cyclic AMP-responsive element-binding protein 3 [K09048]
* CREB3L1 (118854112): cyclic AMP-responsive element-binding protein 3 [K09048]
* SUCNR1 (118847380): succinate receptor 1 [K10042]
* ADCY10 (118846740): adenylate cyclase type 10 [K11265; EC 4.6.1.1]
* 118856088: adenylate cyclase 10 [K11265; EC 4.6.1.1]
* TNNI3 (118837557): troponin I, cardiac muscle [K12044]
* NPR1 (118846497): atrial natriuretic peptide receptor 1 [K12323; EC 4.6.1.2]
* NPPA (118840044): natriuretic peptide A [K12334]
* ARAP3 (118841886): Arf-GAP with Rho-GAP domain, ANK repeat and PH domain-containing protein 3 [K12490]
* MYL9 (118844460): myosin regulatory light chain 9 [K12755]
* PDE4B (118846635): cAMP-specific 3',5'-cyclic phosphodiesterase 4B isoform X1 [K13293; EC 3.1.4.53]
* PDE4C (118847502): cAMP-specific 3',5'-cyclic phosphodiesterase 4C isoform X1 [K13293; EC 3.1.4.53]
* PDE4D (118851822): cAMP-specific 3',5'-cyclic phosphodiesterase 4D isoform X1 [K13293; EC 3.1.4.53]
* PDE4A (118853773): cAMP-specific 3',5'-cyclic phosphodiesterase 4A isoform X1 [K13293; EC 3.1.4.53]
* PDE3B (118852778): cGMP-inhibited 3',5'-cyclic phosphodiesterase B isoform X1 [K13296; EC 3.1.4.17]
* FXYD1 (118839060): FXYD domain-containing ion transport regulator 1 [K13360]
* PPP1R1B (118847865): (RefSeq) protein phosphatase 1 regulatory subunit 1B [K15494]
* ORAI1 (118833684): calcium release-activated calcium channel protein 1 [K16056]
* EDN1 (118828719): endothelin-1 [K16366]
* GLI1 (118852080): zinc finger protein GLI1 [K16797]
* ROCK2 (118842885): Rho-associated protein kinase 2 [K17388; EC 2.7.11.39]
* SOX9 (118849134): transcription factor SOX9 (SOX group E) [K18435]
* PDE10A (118857581): cAMP and cAMP-inhibited cGMP 3',5'-cyclic phosphodiesterase 10A [K18438; EC 3.1.4.17, 3.1.4.35]
* PDE3A (118850254): cGMP-inhibited 3',5'-cyclic phosphodiesterase A [K19021; EC 3.1.4.17]
* POPDC1 (118856629): blood vessel epicardial substance [K21108]
* GPHA2 (118853536): glycoprotein hormone alpha-2 [K25483]
* GPHB5 (118827953): glycoprotein hormone beta-5 [K25484]
* POPDC2 (118835668): popeye domain-containing protein 2 [K26206]
* POPDC3 (118856631): popeye domain-containing protein 3 [K26207]
